very long chain fatty acid biosynthesis II in Chordaria linearis
Subsystem of phaeogem Chordaria linearis, a genome-scale metabolic model of Chordaria linearis. It holds 16 reactions and 14 genes.

- malonyl-CoA + stearoyl-CoA + H+ -> 3-oxoicosanoyl-CoA + CO2 + CoA in the cytosol. 3-oxo-arachidoyl-CoA synthase, encoded by (C_linearis_contig63_13652_1) or (C_linearis_contig2_4945_1) or (C_linearis_contig19_4574_1) or (C_linearis_contig14_2876_1) or (C_linearis_contig63_13599_1) or (C_linearis_contig27_6813_1) or (C_linearis_contig7_14394_1).
- 3-oxoicosanoyl-CoA + NADPH + H+ -> (3R)-3-hydroxy-arachidoyl-CoA + NADP+ in the cytosol. 3-oxo-arachidoyl-CoA reductase, encoded by (C_linearis_contig5_11580_1) or (C_linearis_contig15_3313_1) or (C_linearis_contig26_6578_1).
- (3R)-3-hydroxy-arachidoyl-CoA -> trans-arachido-2-enoyl-CoA + H2O in the cytosol. (3R)-3-hydroxyacyl-CoA hydro-lyase, encoded by (C_linearis_contig36_9181_1) or (C_linearis_contig73_14936_1).
- trans-arachido-2-enoyl-CoA + NADPH + H+ -> arachidoyl-CoA + NADP+ in the cytosol. trans-arachidon-2-enoyl-CoA reductase, encoded by (C_linearis_contig15_3284_1) or (C_linearis_contig37_9298_1).
- malonyl-CoA + arachidoyl-CoA + H+ -> 3-oxobehenoyl-CoA + CO2 + CoA in the cytosol. 3-oxo-behenoyl-CoA synthase, encoded by (C_linearis_contig14_2876_1) or (C_linearis_contig19_4574_1) or (C_linearis_contig63_13652_1) or (C_linearis_contig2_4945_1) or (C_linearis_contig7_14394_1) or (C_linearis_contig63_13599_1) or (C_linearis_contig27_6813_1).
- 3-oxobehenoyl-CoA + NADPH + H+ -> (3R)-3-hydroxybehenoyl-CoA + NADP+ in the cytosol. 3-oxo-behenoyl-CoA reductase, encoded by (C_linearis_contig5_11580_1) or (C_linearis_contig15_3313_1) or (C_linearis_contig26_6578_1).
- (3R)-3-hydroxybehenoyl-CoA -> trans-docos-2-enoyl-CoA + H2O in the cytosol. (3R)-3-hydroxyacyl-CoA hydro-lyase, encoded by (C_linearis_contig36_9181_1) or (C_linearis_contig73_14936_1).
- trans-docos-2-enoyl-CoA + NADPH + H+ -> docosanoyl-CoA + NADP+ in the cytosol. trans-docosan-2-enoyl-CoA reductase, encoded by (C_linearis_contig15_3284_1) or (C_linearis_contig37_9298_1).
- malonyl-CoA + docosanoyl-CoA + H+ -> 3-oxolignoceroyl-CoA + CO2 + CoA in the cytosol. 3-oxo-lignoceronyl-CoA synthase, encoded by (C_linearis_contig14_2876_1) or (C_linearis_contig19_4574_1) or (C_linearis_contig63_13652_1) or (C_linearis_contig2_4945_1) or (C_linearis_contig7_14394_1) or (C_linearis_contig63_13599_1) or (C_linearis_contig27_6813_1).
- 3-oxolignoceroyl-CoA + NADPH + H+ -> (3R)-3-hydroxylignoceroyl-CoA + NADP+ in the cytosol. 3-oxo-lignoceroyl-CoA reductase, encoded by (C_linearis_contig5_11580_1) or (C_linearis_contig15_3313_1) or (C_linearis_contig26_6578_1).
- (3R)-3-hydroxylignoceroyl-CoA -> H2O + trans-lignocer-2-enoyl-CoA in the cytosol. (3R)-3-hydroxyacyl-CoA hydro-lyase, encoded by (C_linearis_contig36_9181_1) or (C_linearis_contig73_14936_1).
- trans-lignocer-2-enoyl-CoA + NADPH + H+ -> lignoceroyl-CoA + NADP+ in the cytosol. trans-lignocero-2-enoyl-CoA reductase, encoded by (C_linearis_contig15_3284_1) or (C_linearis_contig37_9298_1).
- malonyl-CoA + lignoceroyl-CoA + H+ -> 3-oxocerotoyl-CoA + CO2 + CoA in the cytosol. 3-oxo-cerotoyl-CoA synthase, encoded by (C_linearis_contig14_2876_1) or (C_linearis_contig19_4574_1) or (C_linearis_contig63_13652_1) or (C_linearis_contig2_4945_1) or (C_linearis_contig7_14394_1) or (C_linearis_contig63_13599_1) or (C_linearis_contig27_6813_1).
- 3-oxocerotoyl-CoA + NADPH + H+ -> (3R)-3-hydroxycerotoyl-CoA + NADP+ in the cytosol. 3-oxo-cerotoyl-CoA reductase, encoded by (C_linearis_contig26_6578_1) or (C_linearis_contig15_3313_1) or (C_linearis_contig5_11580_1).
- (3R)-3-hydroxycerotoyl-CoA -> trans-cerot-2-enoyl-CoA + H2O in the cytosol. (3R)-3-hydroxyacyl-CoA hydro-lyase, encoded by (C_linearis_contig73_14936_1) or (C_linearis_contig36_9181_1).
- trans-cerot-2-enoyl-CoA + NADPH + H+ -> cerotoyl-CoA + NADP+ in the cytosol. trans-cerot-2-enoyl-CoA reductase, encoded by (C_linearis_contig15_3284_1) or (C_linearis_contig37_9298_1).